# LOC103860248 targets

Organism: Brassica rapa
Source: PlantRegMap
Method: promoter motif matches that lie in conserved elements or pass the FunTFBS conservation filter

Targets with a functional binding site (FunTFBS) (11):
LOC103827627, LOC103827993, LOC103834945, LOC103835904, LOC103836573, LOC103837001, LOC103844994, LOC103857941, LOC103866898, LOC103866910, LOC103869966

Targets with a motif in a conserved element (149):
LOC103249153 LOC103827806 LOC103827846 LOC103828153 LOC103828574 LOC103829118 LOC103829375 LOC103829588 LOC103829959 LOC103830259 LOC103830829 LOC103831032 LOC103831033 LOC103831108 LOC103831875 LOC103832307 LOC103832334 LOC103832561 LOC103832781 LOC103833381 LOC103833634 LOC103833723 LOC103834253 LOC103834813 LOC103834980
LOC103834985 LOC103835283 LOC103835327 LOC103836214 LOC103836253 LOC103836403 LOC103836693 LOC103836736 LOC103836819 LOC103837103 LOC103837379 LOC103837380 LOC103837836 LOC103838778 LOC103839315 LOC103840321 LOC103841095 LOC103841166 LOC103841322 LOC103842230 LOC103842484 LOC103842701 LOC103842842 LOC103842850 LOC103842906
LOC103843248 LOC103843249 LOC103843411 LOC103843439 LOC103843580 LOC103843857 LOC103844587 LOC103845537 LOC103845592 LOC103845601 LOC103845885 LOC103846470 LOC103846471 LOC103846515 LOC103846591 LOC103847175 LOC103847359 LOC103847806 LOC103847827 LOC103848597 LOC103849380 LOC103849761 LOC103849866 LOC103850702 LOC103851069
LOC103851490 LOC103851640 LOC103851712 LOC103852282 LOC103852832 LOC103853901 LOC103854368 LOC103854507 LOC103854857 LOC103855261 LOC103855733 LOC103855790 LOC103855831 LOC103855914 LOC103855951 LOC103856284 LOC103856440 LOC103856600 LOC103856700 LOC103856859 LOC103857270 LOC103857604 LOC103857957 LOC103858549 LOC103859623
LOC103859635 LOC103859882 LOC103860201 LOC103860271 LOC103860621 LOC103861685 LOC103861908 LOC103862734 LOC103862735 LOC103862926 LOC103863758 LOC103863833 LOC103863856 LOC103864432 LOC103865118 LOC103865490 LOC103865695 LOC103865774 LOC103865978 LOC103866368 LOC103866448 LOC103866666 LOC103866747 LOC103866920 LOC103866973
LOC103867618 LOC103867635 LOC103868003 LOC103868320 LOC103869429 LOC103869885 LOC103869910 LOC103870252 LOC103870253 LOC103870408 LOC103871031 LOC103871070 LOC103871263 LOC103871950 LOC103872104 LOC103872284 LOC103872367 LOC103872635 LOC103873116 LOC103874192 LOC103874495 TRNAQ-CUG TRNAR-UCU TRNAS-UGA

Product: B3 domain-containing transcription factor ABI3
